Thiamine metabolism - Isoptericola dokdonensis
KEGG pathway ido00730
Organism: Isoptericola dokdonensis (Prokaryotes > Bacteria > Actinomycetota > Isoptericola)
Genes are placed on KEGG's reference pathway by orthology. The organism may not use every step.
Class: Metabolism > Metabolism of cofactors and vitamins

[Thiamine biosynthesis, prokaryotes, AIR (+ DXP/glycine) => TMP/TPP (module M00895, partly present)]
1. Sulfur-carrier protein => Adenylyl-[sulfur-carrier protein]. Reaction R07459. No gene is listed for this step.
2. Adenylyl-[sulfur-carrier protein] => Thiocarboxy-[sulfur-carrier protein]. Reaction R07461. No gene is listed for this step.
3. New starting compound: Glycine => Iminoglycine. Glycine + Oxygen <=> Iminoglycine + Hydrogen peroxide (R07463, EC 1.4.3.19). Catalysed by glycine oxidase: hcnC (I598_1541).
4. 1-Deoxy-D-xylulose 5-phosphate + Iminoglycine + Thiocarboxy-[sulfur-carrier protein] => 2-[(2R,5Z)-2-Carboxy-4-methylthiazol-5(2H)-ylidene]ethyl phosphate. 1-Deoxy-D-xylulose 5-phosphate + Iminoglycine + Thiocarboxy-[sulfur-carrier protein] <=> 2-[(2R,5Z)-2-Carboxy-4-methylthiazol-5(2H)-ylidene]ethyl phosphate + Sulfur-carrier protein + 2 H2O (R10247, EC 2.8.1.10). Catalysed by thiazole synthase: thiG (I598_1543).
5. 2-[(2R,5Z)-2-Carboxy-4-methylthiazol-5(2H)-ylidene]ethyl phosphate => 2-(2-Carboxy-4-methylthiazol-5-yl)ethyl phosphate. Reaction R09977. No gene is listed for this step.
6. New starting compound: Aminoimidazole ribotide => 4-Amino-2-methyl-5-(phosphooxymethyl)pyrimidine. Aminoimidazole ribotide + S-Adenosyl-L-methionine <=> 4-Amino-2-methyl-5-(phosphooxymethyl)pyrimidine + 5'-Deoxyadenosine + L-Methionine + Formate + CO (R03472, EC 4.1.99.17). Catalysed by phosphomethylpyrimidine synthase: thiC (I598_1670).
7. 4-Amino-2-methyl-5-(phosphooxymethyl)pyrimidine => 4-Amino-5-hydroxymethyl-2-methylpyrimidine diphosphate. ATP + 4-Amino-2-methyl-5-(phosphooxymethyl)pyrimidine <=> ADP + 4-Amino-5-hydroxymethyl-2-methylpyrimidine diphosphate (R04509, EC 2.7.4.7). Catalysed by hydroxymethylpyrimidine/phosphomethylpyrimidine kinase: thiD (I598_0672).
8. 4-Amino-5-hydroxymethyl-2-methylpyrimidine diphosphate + 2-(2-Carboxy-4-methylthiazol-5-yl)ethyl phosphate => Thiamin monophosphate. 4-Amino-5-hydroxymethyl-2-methylpyrimidine diphosphate + 2-(2-Carboxy-4-methylthiazol-5-yl)ethyl phosphate <=> Thiamin monophosphate + Diphosphate + CO2 (R10712, EC 2.5.1.3). Catalysed by thiamine-phosphate pyrophosphorylase: thiE (I598_1540).
9. Thiamin monophosphate => Thiamin diphosphate. ATP + Thiamin monophosphate <=> ADP + Thiamin diphosphate (R00617, EC 2.7.4.16). Catalysed by thiamine-monophosphate kinase: thiL (I598_0132).

[Thiamine salvage pathway, HMP/HET => TMP (module M00899, partly present)]
1. 5-(2-Hydroxyethyl)-4-methylthiazole => 4-Methyl-5-(2-phosphooxyethyl)thiazole. Reaction R04448. No gene is listed for this step.
2. New starting compound: 4-Amino-5-hydroxymethyl-2-methylpyrimidine => 4-Amino-2-methyl-5-(phosphooxymethyl)pyrimidine. ATP + 4-Amino-5-hydroxymethyl-2-methylpyrimidine <=> ADP + 4-Amino-2-methyl-5-(phosphooxymethyl)pyrimidine (R03471, EC 2.7.1.49). Catalysed by hydroxymethylpyrimidine/phosphomethylpyrimidine kinase: thiD.
3. 4-Amino-2-methyl-5-(phosphooxymethyl)pyrimidine => 4-Amino-5-hydroxymethyl-2-methylpyrimidine diphosphate. Reaction R04509 (thiD), as in step 7 of module M00895.
4. 4-Amino-5-hydroxymethyl-2-methylpyrimidine diphosphate + 4-Methyl-5-(2-phosphooxyethyl)thiazole => Thiamin monophosphate. 4-Amino-5-hydroxymethyl-2-methylpyrimidine diphosphate + 4-Methyl-5-(2-phosphooxyethyl)thiazole <=> Diphosphate + Thiamin monophosphate (R03223, EC 2.5.1.3). Catalysed by thiamine-phosphate pyrophosphorylase: thiE.

[Further reactions]
- Thiamin monophosphate => Thiamine. Thiamin monophosphate + H2O <=> Thiamine + Orthophosphate (R02135, EC 3.1.3.100). Catalysed by ribosome biogenesis GTPase / thiamine phosphate phosphatase: rsgA (I598_3387).
- Thiamin diphosphate => Thiamin monophosphate. Thiamin diphosphate + H2O <=> Thiamin monophosphate + Orthophosphate (R00615, EC 3.6.1.-). Catalysed by ribosome biogenesis GTPase / thiamine phosphate phosphatase: rsgA.
- Thiamin diphosphate => Thiamin triphosphate. Thiamin diphosphate + ADP <=> Thiamin triphosphate + AMP (R11319, EC 2.7.4.3). Catalysed by adenylate kinase: adk (I598_1616).
- D-Glyceraldehyde 3-phosphate + Pyruvate => 1-Deoxy-D-xylulose 5-phosphate. Pyruvate + D-Glyceraldehyde 3-phosphate <=> 1-Deoxy-D-xylulose 5-phosphate + CO2 (R05636, EC 2.2.1.7). Catalysed by 1-deoxy-D-xylulose-5-phosphate synthase: dxs (I598_0451).
- [Enzyme]-cysteine + L-Cysteine => [Enzyme]-S-sulfanylcysteine. [Enzyme]-cysteine + L-Cysteine <=> [Enzyme]-S-sulfanylcysteine + L-Alanine (R07460, EC 2.8.1.7). Catalysed by cysteine desulfurase: iscS (I598_0015), nifS (I598_0375).
